Organism: Leersia perrieri

Inferred computationally, by protein orthology, from the curated rice pathway; names of forms and residue numbers follow that pathway's proteins.

Steps (the source gives no order):

Step 1. Expression of XXT1
Outputs: LPERR03G12490
Compartment: cell wall

Step 2. Expression of CSLD1
Outputs: LPERR10G15560
Compartment: plasma membrane

Step 3. Expression of EXPA17
Outputs: LPERR06G00480
Compartment: cell wall

Step 4. Expression of FH1
Outputs: LPERR01G35000
Compartment: plasma membrane

Step 5. Expression of SNDP1
Outputs: Homologues of SNDP1
Compartment: plasma membrane
Where:
  Homologues of SNDP1 = any of LPERR02G12350, LPERR02G10090

Step 6. Expression of AUX1
Outputs: LPERR01G32410
Compartment: plasma membrane

Step 7. Expression of NOX3
Outputs: LPERR01G31270
Compartment: plasma membrane

Step 8. Expression of ABIL2
Outputs: LPERR05G23590
Compartment: cytosol

Step 9. Expression of SAPK10
Outputs: LPERR03G21510
Compartment: cytosol

Participating genes (10): LPERR01G31270, LPERR01G32410, LPERR01G35000, LPERR02G10090, LPERR02G12350, LPERR03G12490, LPERR03G21510, LPERR05G23590, LPERR06G00480, LPERR10G15560

Pathway: Development of root hair
Plant Reactome R-LPE-9639861; GO: root hair cell development (GO:0080147)

Parent pathway: Root structure development